# Amino acid metabolism > degradation > branched-chain amino acid > leucine > hydroxymethylglutaryl-CoA lyase

Organism: Utricularia gibba
Source: MapMan bin assignment (PLAZA 5.0)

Genes assigned to this bin (2):
- unitig_899.g15647
- unitig_52.g16874

Identifier: 4.2.7.5.2
Parent bin: Amino acid metabolism > degradation > branched-chain amino acid > leucine
